Organism: Eubacterium coprostanoligenes. Proteins placed by automatic annotation (unreviewed entries).

Sub-pathway: L-methionine from S-methyl-5-thio-alpha-D-ribose 1-phosphate
Step 1 of 6: S-methyl-5-thioribose-1-phosphate isomerase (EC 5.3.1.23). Genes: mtnA (SAMN02745114_00685, A0A1T4KY55)
  5-(methylsulfanyl)-alpha-D-ribose 1-phosphate = 5-(methylsulfanyl)-D-ribulose 1-phosphate [RHEA:19989]

Not placed at a step:
Other members. Genes: SAMN02745114_01154 (A0A1T4M6N8)

Pathway: L-methionine biosynthesis via salvage pathway (amino-acid biosynthesis) in Eubacterium coprostanoligenes.
